Organism: Veronia pacifica. Proteins placed by automatic annotation (unreviewed entries).

Sub-pathway: 4-methyl-5-(2-phosphoethyl)-thiazole from 5-(2-hydroxyethyl)-4-methylthiazole
Step 1 of 1: hydroxyethylthiazole kinase (EC 2.7.1.50). Genes: thiM (A8L45_02225, A0A1C3ERJ4)
  5-(2-hydroxyethyl)-4-methylthiazole + ATP = 4-methyl-5-(2-phosphooxyethyl)-thiazole + ADP + H(+) [RHEA:24212]

Sub-pathway: thiamine phosphate from 4-amino-2-methyl-5-diphosphomethylpyrimidine and 4-methyl-5-(2-phosphoethyl)-thiazole
Step 1 of 1: thiamine phosphate synthase (EC 2.5.1.3). Genes: thiE (A8L45_02230, A0A1C3ERZ1)
  2-(2-carboxy-4-methylthiazol-5-yl)ethyl phosphate + 4-amino-2-methyl-5-(diphosphooxymethyl)pyrimidine + 2 H(+) = thiamine phosphate + CO2 + diphosphate [RHEA:47848]
  4-methyl-5-(2-phosphooxyethyl)-thiazole + 4-amino-2-methyl-5-(diphosphooxymethyl)pyrimidine + H(+) = thiamine phosphate + diphosphate [RHEA:22328]
  2-[(2R,5Z)-2-carboxy-4-methylthiazol-5(2H)-ylidene]ethyl phosphate + 4-amino-2-methyl-5-(diphosphooxymethyl)pyrimidine + 2 H(+) = thiamine phosphate + CO2 + diphosphate [RHEA:47844]
Step 1 of 1: thiamine phosphate synthase (EC 2.5.1.3). Genes: thiE (A8L45_10105, A0A1C3EJH8)
  2-(2-carboxy-4-methylthiazol-5-yl)ethyl phosphate + 4-amino-2-methyl-5-(diphosphooxymethyl)pyrimidine + 2 H(+) = thiamine phosphate + CO2 + diphosphate [RHEA:47848]
  2-[(2R,5Z)-2-carboxy-4-methylthiazol-5(2H)-ylidene]ethyl phosphate + 4-amino-2-methyl-5-(diphosphooxymethyl)pyrimidine + 2 H(+) = thiamine phosphate + CO2 + diphosphate [RHEA:47844]
  4-methyl-5-(2-phosphooxyethyl)-thiazole + 4-amino-2-methyl-5-(diphosphooxymethyl)pyrimidine + H(+) = thiamine phosphate + diphosphate [RHEA:22328]

Sub-pathway: thiamine diphosphate from thiamine phosphate
Step 1 of 1: thiamine-phosphate kinase (EC 2.7.4.16). Genes: thiL (A8L45_13520, A0A1C3EGI2)
  thiamine phosphate + ATP = thiamine diphosphate + ADP [RHEA:15913]

Not placed at a step:
Member: tRNA uracil 4-sulfurtransferase (EC 2.8.1.4). Genes: thiI (A8L45_13555, A0A1C3EGJ5)
  [ThiI sulfur-carrier protein]-S-sulfanyl-L-cysteine + a uridine in tRNA + 2 reduced [2Fe-2S]-[ferredoxin] + ATP + H(+) = [ThiI sulfur-carrier protein]-L-cysteine + a 4-thiouridine in tRNA + 2 oxidized [2Fe-2S]-[ferredoxin] + AMP + diphosphate [RHEA:24176]
  [ThiS sulfur-carrier protein]-C-terminal Gly-Gly-AMP + S-sulfanyl-L-cysteinyl-[cysteine desulfurase] + AH2 = [ThiS sulfur-carrier protein]-C-terminal-Gly-aminoethanethioate + L-cysteinyl-[cysteine desulfurase] + A + AMP + 2 H(+) [RHEA:43340]
Member: phosphomethylpyrimidine synthase (EC 4.1.99.17). Genes: thiC (A8L45_10100, A0A1C3EJI5)
  5-amino-1-(5-phospho-beta-D-ribosyl)imidazole + S-adenosyl-L-methionine = 4-amino-2-methyl-5-(phosphooxymethyl)pyrimidine + CO + 5'-deoxyadenosine + formate + L-methionine + 3 H(+) [RHEA:24840]
Member: thiazole synthase (EC 2.8.1.10). Genes: thiG (A8L45_10120, A0A1C3EJJ4)
  [ThiS sulfur-carrier protein]-C-terminal-Gly-aminoethanethioate + 2-iminoacetate + 1-deoxy-D-xylulose 5-phosphate = [ThiS sulfur-carrier protein]-C-terminal Gly-Gly + 2-[(2R,5Z)-2-carboxy-4-methylthiazol-5(2H)-ylidene]ethyl phosphate + 2 H2O + H(+) [RHEA:26297]
Member: aminopyrimidine aminohydrolase (EC 3.5.99.2). Genes: A8L45_02220 (A0A1C3ERM1)
  4-amino-5-aminomethyl-2-methylpyrimidine + H2O = 4-amino-5-hydroxymethyl-2-methylpyrimidine + NH4(+) [RHEA:31799]
  thiamine + H2O = 5-(2-hydroxyethyl)-4-methylthiazole + 4-amino-5-hydroxymethyl-2-methylpyrimidine + H(+) [RHEA:17509]
Other members. Genes: A8L45_02200 (A0A1C3ERQ1)

Pathway: thiamine diphosphate biosynthesis (cofactor biosynthesis) in Veronia pacifica.
